Protein biosynthesis > ribosome biogenesis > small ribosomal subunit (SSU) > SSU processome > pre-40S ribosomal subunit nuclear assembly > MPP10 module > assembly factor (Mpp10)
Setaria italica, MapMan bin assignment (PLAZA 5.0)

Identifier: 17.1.3.2.1.1.3
Parent bin: Protein biosynthesis > ribosome biogenesis > small ribosomal subunit (SSU) > SSU processome > pre-40S ribosomal subunit nuclear assembly > MPP10 module

Genes assigned to this bin (2):
- Seita.7G314400
- Seita.8G022100
